Organism: Oryza alta
Source: MapMan bin assignment (PLAZA 5.0)

COMPASS trimethylation complex (12):
GWHGAZTO013663 GWHGAZTO013657 GWHGAZTO001082 GWHGAZTO022705 GWHGAZTO092182 GWHGAZTO065588 GWHGAZTO026452 GWHGAZTO076361 GWHGAZTO044671 GWHGAZTO010421 GWHGAZTO062617 GWHGAZTO092351

Class-I methyltransferase activities (43):
GWHGAZTO002887, GWHGAZTO006560, GWHGAZTO010076, GWHGAZTO013288, GWHGAZTO015307, GWHGAZTO015870, GWHGAZTO016590, GWHGAZTO020276, GWHGAZTO023658, GWHGAZTO025685, GWHGAZTO027952, GWHGAZTO031241, GWHGAZTO032713, GWHGAZTO036495, GWHGAZTO038009, GWHGAZTO038285, GWHGAZTO040927, GWHGAZTO042268, GWHGAZTO046630, GWHGAZTO046632, GWHGAZTO047190, GWHGAZTO050723, GWHGAZTO053538, GWHGAZTO055282, GWHGAZTO055754,
GWHGAZTO058881, GWHGAZTO062317, GWHGAZTO067185, GWHGAZTO067687, GWHGAZTO068333, GWHGAZTO071915, GWHGAZTO073841, GWHGAZTO077827, GWHGAZTO080943, GWHGAZTO081763, GWHGAZTO085390, GWHGAZTO086816, GWHGAZTO087060, GWHGAZTO089922, GWHGAZTO093482, GWHGAZTO093485, GWHGAZTO093892, GWHGAZTO097187

Class-II methyltransferase (11):
GWHGAZTO019470, GWHGAZTO026217, GWHGAZTO029610, GWHGAZTO047149, GWHGAZTO048727, GWHGAZTO050735, GWHGAZTO070624, GWHGAZTO071107, GWHGAZTO076161, GWHGAZTO079279, GWHGAZTO097194

Class-III methyltransferase (16):
GWHGAZTO000688, GWHGAZTO004174, GWHGAZTO004175, GWHGAZTO008501, GWHGAZTO015868, GWHGAZTO022317, GWHGAZTO040596, GWHGAZTO045609, GWHGAZTO046902, GWHGAZTO050048, GWHGAZTO053892, GWHGAZTO056512, GWHGAZTO060833, GWHGAZTO067685, GWHGAZTO093773, GWHGAZTO096687

Class-IV methyltransferase (4):
GWHGAZTO068075, GWHGAZTO007095, GWHGAZTO016343, GWHGAZTO059412

Class-V methyltransferase (8):
GWHGAZTO005286, GWHGAZTO019551, GWHGAZTO020362, GWHGAZTO049821, GWHGAZTO057634, GWHGAZTO071226, GWHGAZTO071998, GWHGAZTO096402

AOD group demethylase activities (8):
GWHGAZTO009528, GWHGAZTO020863, GWHGAZTO030872, GWHGAZTO046681, GWHGAZTO061823, GWHGAZTO072487, GWHGAZTO080546, GWHGAZTO093531

JmjC group demethylase activities (39):
GWHGAZTO013967, GWHGAZTO033878, GWHGAZTO052051, GWHGAZTO073242, GWHGAZTO023997, GWHGAZTO067968, GWHGAZTO044524, GWHGAZTO082188, GWHGAZTO020239, GWHGAZTO064509, GWHGAZTO022158, GWHGAZTO097631, GWHGAZTO024758, GWHGAZTO055647, GWHGAZTO062222, GWHGAZTO012468, GWHGAZTO073172, GWHGAZTO082868, GWHGAZTO074871, GWHGAZTO066299, GWHGAZTO074500, GWHGAZTO006519, GWHGAZTO074167, GWHGAZTO033157, GWHGAZTO024385,
GWHGAZTO089364, GWHGAZTO024755, GWHGAZTO098475, GWHGAZTO016185, GWHGAZTO095878, GWHGAZTO092035, GWHGAZTO009984, GWHGAZTO003300, GWHGAZTO021550, GWHGAZTO049249, GWHGAZTO000523, GWHGAZTO071885, GWHGAZTO074875, GWHGAZTO051203

Reader activities (9):
GWHGAZTO032605, GWHGAZTO047929, GWHGAZTO050530, GWHGAZTO052064, GWHGAZTO081641, GWHGAZTO094566, GWHGAZTO095901, GWHGAZTO097017, GWHGAZTO098493

MapMan bin: Chromatin organisation > post-translational histone modification > histone lysine methylation
Identifier: 12.3.3
Parent bin: Chromatin organisation > post-translational histone modification
Child terms with annotated genes: Chromatin organisation > post-translational histone modification > histone lysine methylation > COMPASS histone trimethylation complex (12); Chromatin organisation > post-translational histone modification > histone lysine methylation > class-I histone methyltransferase activities (43); Chromatin organisation > post-translational histone modification > histone lysine methylation > class-II histone methyltransferase (ASH) (11); Chromatin organisation > post-translational histone modification > histone lysine methylation > class-III histone methyltransferase (Trithorax) (16); Chromatin organisation > post-translational histone modification > histone lysine methylation > class-IV histone methyltransferase (ATXR) (4); Chromatin organisation > post-translational histone modification > histone lysine methylation > class-V histone methyltransferase (Suvar) (8); Chromatin organisation > post-translational histone modification > histone lysine methylation > AOD group histone demethylase activities (8); Chromatin organisation > post-translational histone modification > histone lysine methylation > JmjC group histone demethylase activities (39); Chromatin organisation > post-translational histone modification > histone lysine methylation > histone methylation reader activities (9)
